Organism: Lachnellula hyalina. Proteins placed by automatic annotation (unreviewed entries).

Sub-pathway: 2-oxobutanoate from L-threonine
Step 1 of 1: threonine ammonia-lyase (EC 4.3.1.19). Genes: ILV1 (LHYA1_G005208, A0A8H8U151)
  L-threonine = 2-oxobutanoate + NH4(+) [RHEA:22108]

Sub-pathway: L-isoleucine from 2-oxobutanoate
Step 1 of 4: acetolactate synthase (EC 2.2.1.6). Genes: ILV2 (LHYA1_G002959, A0A8H8R2T2)
  2 pyruvate + H(+) = (2S)-2-acetolactate + CO2 [RHEA:25249]
Step 2 of 4: ketol-acid reductoisomerase (NADP(+)) (EC 1.1.1.86); ketol-acid reductoisomerase [NAD(P)(+)] (EC 1.1.1.383). Genes: ilv-2 (LHYA1_G000974, A0A8H8R712)
  (2R)-2,3-dihydroxy-3-methylbutanoate + NADP(+) = (2S)-2-acetolactate + NADPH + H(+) [RHEA:22068]
  (2R,3R)-2,3-dihydroxy-3-methylpentanoate + NADP(+) = (S)-2-ethyl-2-hydroxy-3-oxobutanoate + NADPH + H(+) [RHEA:13493]
Step 3 of 4: dihydroxy-acid dehydratase (EC 4.2.1.9). Genes: LHYA1_G005883 (A0A8H8TXF5)
  (2R)-2,3-dihydroxy-3-methylbutanoate = 3-methyl-2-oxobutanoate + H2O [RHEA:24809]
  (2R,3R)-2,3-dihydroxy-3-methylpentanoate = (S)-3-methyl-2-oxopentanoate + H2O [RHEA:27694]

Not placed at a step:
Other members. Genes: ILV6 (LHYA1_G000622, A0A8H8RAF5)

Pathway: L-isoleucine biosynthesis (amino-acid biosynthesis) in Lachnellula hyalina.
